Ribosome biogenesis in eukaryotes - Actinomyces gaoshouyii
KEGG pathway actp03008
Organism: Actinomyces gaoshouyii (Prokaryotes > Bacteria > Actinomycetota > Actinomyces)
Projected from a reference pathway through KEGG orthologs, so not all of it need apply to this organism.
Class: Genetic Information Processing > Translation

Ribosomes are the cellular factories responsible for making proteins. In eukaryotes, ribosome biogenesis involves the production and correct assembly of four rRNAs and about 80 ribosomal proteins. It requires hundreds of factors not present in the mature particle. In the absence of these proteins, ribosome biogenesis is stalled and cell growth is terminated even under optimal growth conditions. The primary pre-rRNA transcript is assembled into the 90S pre-ribosome, which contains both 40S and 60S assembly factors. Within this complex, the pre-rRNA is cleaved. pre-60S ribosomes are subjected to several sequential processing steps in the nucleoplasm involving numerous assembly intermediates before it is exported to the cytoplasm and matured into the 60S ribosomal subunit. The pre-40S ribosome is matured to the small ribosomal subunit in the cytoplasm by cleavage.

## Genes
  B6G06_03275: ribonuclease III [K03685; EC 3.1.26.3]
  B6G06_02720: oligoribonuclease [K13288; EC 3.1.-.-]
